MapMan bin: Protein modification > targeting peptide maturation > endomembrane system
Species: Populus trichocarpa
Database: MapMan bin assignment (PLAZA 5.0)
Identifier: 18.11.1
Parent bin: Protein modification > targeting peptide maturation
Child terms with annotated genes: Protein modification > targeting peptide maturation > endomembrane system > SPC endoplasmic signal peptidase complex (11); Protein modification > targeting peptide maturation > endomembrane system > site-1 protease (S1P) (1); Protein modification > targeting peptide maturation > endomembrane system > site-2 protease (S2P) (2); Protein modification > targeting peptide maturation > endomembrane system > signal peptidase (SPP) (10); Protein modification > targeting peptide maturation > endomembrane system > gamma secretase complex (6)

Protein modification > targeting peptide maturation > endomembrane system > SPC endoplasmic signal peptidase complex (11):
- LOC18100756 (uncharacterized LOC18100756)
- LOC18098806 (signal peptidase complex subunit 3B)
- LOC7488004 (signal peptidase complex subunit 2)
- LOC7470727 (signal peptidase complex subunit 3B)
- LOC7478113 (uncharacterized LOC7478113)
- LOC18107535 (uncharacterized LOC18107535)
- LOC7494772 (signal peptidase complex subunit 1)
- LOC7477027 (signal peptidase complex subunit 1)
- LOC7490345 (signal peptidase complex subunit 2-like)
- LOC7478360 (uncharacterized LOC7478360)
- LOC7476634 (signal peptidase complex subunit 3B)

Protein modification > targeting peptide maturation > endomembrane system > site-1 protease (S1P) (1):
- LOC7458767 (subtilisin-like protease SBT6.1)

Protein modification > targeting peptide maturation > endomembrane system > site-2 protease (S2P) (2):
- LOC112326763 (membrane-bound transcription factor site-2 protease homolog)
- LOC7497561 (membrane-bound transcription factor site-2 protease homolog)

Protein modification > targeting peptide maturation > endomembrane system > signal peptidase (SPP) (10):
LOC7466183, LOC7454825, LOC18105227, LOC7474054, LOC7479307, LOC7496773, LOC7484378, LOC7465869, LOC18105321, LOC7454866

Protein modification > targeting peptide maturation > endomembrane system > gamma secretase complex (6):
- LOC18105749 (presenilin-like protein At2g29900)
- LOC7466840 (probable gamma-secretase subunit PEN-2)
- LOC7469595 (gamma-secretase subunit APH1-like)
- LOC7482392 (presenilin-like protein At1g08700)
- LOC7487409 (nicastrin)
- Potri.007G106200
